MapMan bin: Solute transport > carrier-mediated transport > anion channel / anion:proton antiporter (CLC)
Species: Medicago truncatula
Database: MapMan bin assignment (PLAZA 5.0)
Identifier: 24.2.15
Parent bin: Solute transport > carrier-mediated transport

Genes assigned to this bin (9):
- Medtr7g029345
- Medtr5g005990
- Medtr4g115640
- Medtr3g009530
- Medtr2g005410
- Medtr5g099290
- Medtr6g065650
- Medtr6g023770
- Medtr4g134730
